CTP biosynthesis via de novo pathway in Shewanella atlantica

Class: Pyrimidine metabolism. Proteins placed by automatic annotation (unreviewed entries).

Sub-pathway: UDP from UMP (UMPK route)
Step 1 of 1: UMP kinase (EC 2.7.4.22). Genes: pyrH (EKG39_09765, A0A431WBD7)
  UMP + ATP = UDP + ADP [RHEA:24400]

Sub-pathway: CTP from UDP
Step 2 of 2: CTP synthase (glutamine hydrolyzing) (EC 6.3.4.2). Genes: pyrG (EKG39_02465, A0A431WGI0)
  UTP + L-glutamine + ATP + H2O = CTP + L-glutamate + ADP + phosphate + 2 H(+) [RHEA:26426]
  L-glutamine + H2O = L-glutamate + NH4(+) [RHEA:15889]
  UTP + NH4(+) + ATP = CTP + ADP + phosphate + 2 H(+) [RHEA:16597]
